CTP biosynthesis via de novo pathway in Ensifer oleiphilus

Class: Pyrimidine metabolism. Proteins placed by automatic annotation (unreviewed entries).

Sub-pathway: UDP from UMP (UMPK route)
Step 1 of 1: UMP kinase (EC 2.7.4.22). Genes: pyrH (HT585_20300, A0A7Y6UPH0)
  UMP + ATP = UDP + ADP [RHEA:24400]

Sub-pathway: CTP from UDP
Step 2 of 2: CTP synthase (glutamine hydrolyzing) (EC 6.3.4.2). Genes: pyrG (HT585_19950, A0A7Y6Q8S0)
  UTP + L-glutamine + ATP + H2O = CTP + L-glutamate + ADP + phosphate + 2 H(+) [RHEA:26426]
  UTP + NH4(+) + ATP = CTP + ADP + phosphate + 2 H(+) [RHEA:16597]
  L-glutamine + H2O = L-glutamate + NH4(+) [RHEA:15889]
